Pathway: Protein export - Myxococcus stipitatus
KEGG pathway msd03060
Organism: Myxococcus stipitatus (Prokaryotes > Bacteria > Myxococcota > Myxococcus)
Derived from the reference map by orthology, which does not show that the pathway is active here.
Only part of this genome's gene assignments is listed here.
Class: Genetic Information Processing > Folding, sorting and degradation

The protein export is the active transport of proteins from the cytoplasm to the exterior of the cell, or to the periplasmic compartment in Gram-negative bacteria. The sec dependent pathway is the general protein export system that transports newly synthesized proteins into or across the cell membrane. The translocation channel is formed from a conserved trimeric membrane protein complex, called the Sec61/SecY complex. The twin-arginine translocation (Tat) pathway is another protein transport system that transports folded proteins in bacteria, archaea, and chloroplasts. Many Tat systems comprise three functionally different membrane proteins, TatA, TatB, and TatC, but TatA and TatE seem to have overlapping functions, with TatA having by far the more important role.

## Genes
  MYSTI_06321: signal recognition particle-docking protein FtsY [K03110]
